AGORA2 Flavonifractor plautii ERR2221305: Ascorbate and aldarate metabolism
Organism: Flavonifractor plautii ERR2221305
3 reactions and 2 genes.

reaction | equation | compartment | EC | gene rule | PMID
galactarate dehydratase | D-Galactarate => 5-Dehydro-4-deoxy-D-glucarate + H2O | cytosol | 4.2.1.42 | ERR2221305.contigs.RAST.CDS.1551 | -
glucarate dehydratase | D-glucarate(2-) => 5-Dehydro-4-deoxy-D-glucarate + H2O | cytosol | 4.2.1.40 | ERR2221305.contigs.RAST.CDS.1558 | -
D-glucarate hydro-lyase | D-glucarate(2-) => 2-Dehydro-3-deoxy-D-glucarate + H2O | cytosol | 4.2.1.40 | ERR2221305.contigs.RAST.CDS.1558 | -